# Streptomycin biosynthesis - Marinomonas posidonica
KEGG pathway mpc00521
Organism: Marinomonas posidonica (Prokaryotes > Bacteria > other Gammaproteobacteria > Marinomonas)
Projected from a reference pathway through KEGG orthologs, so not all of it need apply to this organism.
Only part of this genome's gene assignments is listed here.
Class: Metabolism > Biosynthesis of other secondary metabolites

[dTDP-L-Rha biosynthesis, Glc-1P => dTDP-L-Rha (module M00793, complete in this genome)]
Step 1: D-Glucose 1-phosphate => dTDP-glucose. Reaction R02328.
Step 2: dTDP-glucose => dTDP-4-oxo-6-deoxy-D-glucose. dTDP-glucose <=> dTDP-4-oxo-6-deoxy-D-glucose + H2O (R06513, EC 4.2.1.46). Catalysed by dTDP-glucose 4,6-dehydratase: Mar181_0503.
Step 3: dTDP-4-oxo-6-deoxy-D-glucose <=> dTDP-4-dehydro-beta-L-rhamnose (R06514, EC 5.1.3.13). Catalysed by dTDP-4-dehydrorhamnose 3,5-epimerase: Mar181_0505.
Step 4: dTDP-4-dehydro-beta-L-rhamnose => dTDP-L-rhamnose. Reaction R02777.

[Further reactions]
D-Glucose => D-Glucose 6-phosphate. ATP + D-Glucose <=> ADP + D-Glucose 6-phosphate (R00299, EC 2.7.1.2). Catalysed by glucokinase: Mar181_2834.

[Modules complete in this genome]
dTDP-L-Rha biosynthesis, Glc-1P => dTDP-L-Rha (M00793)
